Cell wall organisation > hemicellulose > xyloglucan > modification and degradation > xyloglucan O-acetyltransferase (AXY9)
Oryza sativa Japonica Group, MapMan bin assignment (MapMan store resource 541)

Identifier: 21.2.1.2.1
Parent bin: Cell wall organisation > hemicellulose > xyloglucan > modification and degradation

Genes assigned to this bin (1):
- LOC9269470 (protein ALTERED XYLOGLUCAN 9)
